Phytohormone action > auxin > perception and signal transduction > substrate adaptor of SCF ubiquitin ligase (TIR1/AFB)
Punica granatum, MapMan bin assignment (PLAZA 5.0)

Identifier: 11.2.2.1
Parent bin: Phytohormone action > auxin > perception and signal transduction

Genes assigned to this bin (5):
PGR004G0904 PGR031G1714 PGR042G0111 PGR044G2028 PGR083G2132
